Organism: Raoultella planticola ATCC 33531
Category: Metabolite Pathway / Metabolic
Propagated by homology from SMP0000785

## Compounds and other labels in the diagram
3-Hydroxypimeloyl-[acp] methyl ester ; 3-Ketoglutaryl-[acp] methyl ester ; 3-Ketopimeloyl-[acp] methyl ester; 5'-Deoxyadenosine; 7,8-Diaminononanoate; 8-amino-7-oxononanoic acid; a 3R-hydroxyglutaryl-[acp] methyl ester; Adenosine diphosphate; Adenosine monophosphate; Adenosine triphosphate; a holo-[acyl-carrier protein]; a malonyl-[acp]; a malonyl-[acp] methyl ester; an enoylpimeloyl-[acp] methyl ester; a pimeloyl-[acp]; a pimeloyl-[acp] methyl ester; Apo-[carboxylase]; a sulfurated [sulfur carrier]; Biotin; Biotin-Carboxyl Carrying Protein; Biotinyl-5'-AMP; Carbon dioxide; Dethiobiotin; diphosphate; Enoylglutaryl-[acp] methyl ester ; Fatty acid; Glutaryl-[acp] methyl ester ; Hydrogen Ion; L-Alanine; L-Methionine; Methanol; NADP; NADPH; Phosphate; S-Adenosyl-4-methylthio-2-oxobutanoate; S-Adenosylhomocysteine; S-Adenosylmethionine; Water

## Description
Biotin (vitamin H or vitamin B7) is the essential cofactor of biotin-dependent carboxylases, such as pyruvate carboxylase and acetyl-CoA carboxylase. In E. coli and many organisms, pimelate thioester is derived from malonyl-ACP. The pathway starts with a malonyl-[acp] interacting with S-adenosylmethionine through a biotin synthesis protein BioC resulting in an S-adenosylhomocysteine and a malonyl-[acp] methyl ester. The latter compound is then involved in the synthesis of a 3-ketoglutaryl-[acp] methyl ester through a 3-oxoacyl-[acyl-carrier-protein] synthase. The compound 3-ketoglutaryl-[acp] methyl ester is reduced by a NADPH-mediated 3-oxoacyl-[acyl-carrier-protein] reductase resulting in a 3R-hydroxyglutaryl-[acp] methyl ester. It is then dehydrated through a (3R)-hydroxymyristoyl-[acp] dehydratase producing an enoylglutaryl-[acp] methyl ester. enoylglutaryl-[acp] methyl ester is then reduced through an NADPH mediated enoyl-acp-reductase [NADH] resulting in a glutaryl-[acp] methyl ester. Continuing, glutaryl-[acp] methyl ester interacts with a malonyl-[acp] through a 3-oxoacyl-[acp] synthase 2 resulting in a 3-ketopimeloyl [acp] methyl ester then is further reduced through an NADPH 3-oxoacyl [acp] reductase producing a 3-hydroxypimeloyl-[acp] methyl ester and then dehydrated by (3R)-hydroxymyristoyl-[acp] dehydratase to produce an enoylpimeloyl-[acp] methyl ester. The product is then reduced by an NADPH-dependent enoyl-[acp]reductase resulting in a pimeloyl-[acp] methyl ester. Reacting with water through a carboxylesterase, pimeloyl-[acp] methyl ester is converted into a pimeloyl-[acp] and a methanol. The pimeloyl-acp reacts with L-alanine through an 8-amino-7-oxononanoate synthase resulting in 8-amino-7-oxononanoate which in turn reacts with S-adenosylmethionine through a 7,8-diaminonanoate transaminase resulting in an S-adenosyl-4-methylthio-2-oxobutanoate and 7,8-diaminononanoate. The latter compound is then dephosphorylated through a dethiobiotin synthetase resulting in a dethiobiotin. This compound interacts with a sulfurated[sulfur carrier), a hydrogen ion, and an S-adenosylmethionine through a biotin synthase to produce biotin and releasing L-methionine and a 5-deoxyadenosine. Finally, biotin is then metabolized by a bifunctional protein resulting in pyrophosphate and biotinyl-5-AMP which in turn reacts with the same protein (bifunctional protein birA resulting in a biotin carboxyl carrying protein. This product then enters fatty acid biosynthesis.

Pathway: Biotin Metabolism (SMP0643978)